Organism: Salinispira pacifica. Proteins placed by automatic annotation (unreviewed entries).

Other members. Genes: L21SP2_2181 (V5WJ33)

Pathway: protein lipoylation via exogenous pathway (protein modification) in Salinispira pacifica.
